# Folate biosynthesis - Bacillus pacificus
KEGG pathway bpac00790
Organism: Bacillus pacificus (Prokaryotes > Bacteria > Bacilli > Bacillus)
Genes are placed on KEGG's reference pathway by orthology. The organism may not use every step.
Only part of this genome's gene assignments is listed here.
Class: Metabolism > Metabolism of cofactors and vitamins

[Tetrahydrofolate biosynthesis, GTP => THF (module M00126, complete in this genome)]
(1) GTP => Formamidopyrimidine nucleoside triphosphate. GTP + H2O <=> Formamidopyrimidine nucleoside triphosphate (R00428, EC 3.5.4.16). Catalysed by GTP cyclohydrolase IA: folE (LMD38_18795).
(2) Formamidopyrimidine nucleoside triphosphate => 2,5-Diaminopyrimidine nucleoside triphosphate. Formamidopyrimidine nucleoside triphosphate + H2O <=> 2,5-Diaminopyrimidine nucleoside triphosphate + Formate (R05046, EC 3.5.4.16). Catalysed by GTP cyclohydrolase IA: folE.
(3) 2,5-Diaminopyrimidine nucleoside triphosphate <=> 2,5-Diamino-6-(5'-triphosphoryl-3',4'-trihydroxy-2'-oxopentyl)-amino-4-oxopyrimidine (R05048, EC 3.5.4.16). Catalysed by GTP cyclohydrolase IA: folE.
(4) 2,5-Diamino-6-(5'-triphosphoryl-3',4'-trihydroxy-2'-oxopentyl)-amino-4-oxopyrimidine => 7,8-Dihydroneopterin 3'-triphosphate. 7,8-Dihydroneopterin 3'-triphosphate + H2O <=> 2,5-Diamino-6-(5'-triphosphoryl-3',4'-trihydroxy-2'-oxopentyl)-amino-4-oxopyrimidine (R04639, EC 3.5.4.16). Catalysed by GTP cyclohydrolase IA: folE.
(5) 7,8-Dihydroneopterin 3'-triphosphate => Dihydroneopterin phosphate. Reaction R04638.
(6) Dihydroneopterin phosphate => 7,8-Dihydroneopterin. Reaction R04621.
- Alternative to steps 5-6: 7,8-Dihydroneopterin 3'-triphosphate => 7,8-Dihydroneopterin. 7,8-Dihydroneopterin 3'-triphosphate + 3 H2O <=> 7,8-Dihydroneopterin + 3 Orthophosphate (R04620, EC 3.1.3.1). Catalysed by alkaline phosphatase: LMD38_05265, LMD38_12105.
(7) 7,8-Dihydroneopterin => 6-(Hydroxymethyl)-7,8-dihydropterin. 7,8-Dihydroneopterin <=> Glycolaldehyde + 6-(Hydroxymethyl)-7,8-dihydropterin (R03504, EC 4.1.2.25). Catalysed by 7,8-dihydroneopterin aldolase/epimerase/oxygenase: folB (LMD38_25865).
(8) 6-(Hydroxymethyl)-7,8-dihydropterin => 6-Hydroxymethyl-7,8-dihydropterin diphosphate. ATP + 6-(Hydroxymethyl)-7,8-dihydropterin <=> AMP + 6-Hydroxymethyl-7,8-dihydropterin diphosphate (R03503, EC 2.7.6.3). Catalysed by 2-amino-4-hydroxy-6-hydroxymethyldihydropteridine diphosphokinase: folK (LMD38_25860).
(9) From the product of step 7: 6-(Hydroxymethyl)-7,8-dihydropterin => Dihydropteroate. 6-(Hydroxymethyl)-7,8-dihydropterin + 4-Aminobenzoate <=> Dihydropteroate + H2O (R03066, EC 2.5.1.15). Catalysed by dihydropteroate synthase: folP (LMD38_25870).
(10) From the product of step 8: 6-Hydroxymethyl-7,8-dihydropterin diphosphate => Dihydropteroate. 6-Hydroxymethyl-7,8-dihydropterin diphosphate + 4-Aminobenzoate <=> Diphosphate + Dihydropteroate (R03067, EC 2.5.1.15). Catalysed by dihydropteroate synthase: folP.
(11) Dihydropteroate => Dihydrofolate. ATP + Dihydropteroate + L-Glutamate <=> ADP + Orthophosphate + Dihydrofolate (R02237, EC 6.3.2.12, 6.3.2.17). Catalysed by dihydrofolate synthase / folylpolyglutamate synthase: folC (LMD38_04725).
(12) Dihydrofolate <=> Tetrahydrofolate. Tetrahydrofolate + NAD+ <=> Dihydrofolate + NADH + H+ (R00936, EC 1.5.1.3). Catalysed by dihydrofolate reductase: dfrA (LMD38_15560). Alternatively: Tetrahydrofolate + NADP+ <=> Dihydrofolate + NADPH + H+ (R00939, EC 1.5.1.3). Catalysed by dihydrofolate reductase: dfrA.

[PreQ1 biosynthesis, GTP => 7-Aminomethyl-7-deazaguanine (module M00988, complete in this genome)]
(1) GTP => Formamidopyrimidine nucleoside triphosphate. Reaction R00428 (folE), as in step 1 of module M00126.
(2) Formamidopyrimidine nucleoside triphosphate => 2,5-Diaminopyrimidine nucleoside triphosphate. Reaction R05046 (folE), as in step 2 of module M00126.
(3) 2,5-Diaminopyrimidine nucleoside triphosphate => 2,5-Diamino-6-(5'-triphosphoryl-3',4'-trihydroxy-2'-oxopentyl)-amino-4-oxopyrimidine. Reaction R05048 (folE), as in step 3 of module M00126.
(4) 2,5-Diamino-6-(5'-triphosphoryl-3',4'-trihydroxy-2'-oxopentyl)-amino-4-oxopyrimidine => 7,8-Dihydroneopterin 3'-triphosphate. Reaction R04639 (folE), as in step 4 of module M00126.
(5) 7,8-Dihydroneopterin 3'-triphosphate => 6-Carboxy-5,6,7,8-tetrahydropterin. 7,8-Dihydroneopterin 3'-triphosphate + H2O <=> 6-Carboxy-5,6,7,8-tetrahydropterin + Acetaldehyde + Triphosphate (R09959, EC 4.1.2.50). Catalysed by 6-pyruvoyltetrahydropterin/6-carboxytetrahydropterin synthase: queD (LMD38_19645).
(6) 6-Carboxy-5,6,7,8-tetrahydropterin => 7-Carboxy-7-carbaguanine. 6-Carboxy-5,6,7,8-tetrahydropterin <=> 7-Carboxy-7-carbaguanine + Ammonia (R10002, EC 4.3.99.3). Catalysed by 7-carboxy-7-deazaguanine synthase: queE (LMD38_19640).
(7) 7-Carboxy-7-carbaguanine => 7-Cyano-7-carbaguanine. 2 ATP + Ammonia + 7-Carboxy-7-carbaguanine <=> 2 AMP + 2 Diphosphate + 7-Cyano-7-carbaguanine (R09978, EC 6.3.4.20). Catalysed by 7-cyano-7-deazaguanine synthase: queC (LMD38_19650).
(8) 7-Cyano-7-carbaguanine => 7-Aminomethyl-7-carbaguanine. 7-Aminomethyl-7-carbaguanine + 2 NADP+ <=> 7-Cyano-7-carbaguanine + 2 NADPH + 2 H+ (R07605, EC 1.7.1.13). Catalysed by 7-cyano-7-deazaguanine reductase: queF (LMD38_19635).

[Molybdenum cofactor biosynthesis, GTP => molybdenum cofactor (module M00880, complete in this genome)]
(1) GTP => (8S)-3',8-Cyclo-7,8-dihydroguanosine 5'-triphosphate. GTP + S-Adenosyl-L-methionine + Reduced acceptor <=> (8S)-3',8-Cyclo-7,8-dihydroguanosine 5'-triphosphate + 5'-Deoxyadenosine + L-Methionine + Acceptor (R09394, EC 4.1.99.22). Catalysed by GTP 3',8-cyclase: moaA (LMD38_03280), moaA (LMD38_09255).
(2) (8S)-3',8-Cyclo-7,8-dihydroguanosine 5'-triphosphate => Precursor Z. (8S)-3',8-Cyclo-7,8-dihydroguanosine 5'-triphosphate + H2O <=> Precursor Z + Diphosphate (R11372, EC 4.6.1.17). Catalysed by cyclic pyranopterin monophosphate synthase: moaC (LMD38_03290).
(3) Precursor Z => Molybdopterin. Precursor Z + 2 Thiocarboxy-[sulfur-carrier protein] <=> Molybdopterin + 2 Sulfur-carrier protein (R09395, EC 2.8.1.12). Catalysed by molybdopterin synthase catalytic subunit: moaE (LMD38_03310), moaE (LMD38_09275).
(4) Molybdopterin => Adenylated molybdopterin. ATP + Molybdopterin <=> Diphosphate + Adenylated molybdopterin (R09726, EC 2.7.7.75). Catalysed by molybdopterin adenylyltransferase: LMD38_03090.
(5) Adenylated molybdopterin => Molybdoenzyme molybdenum cofactor. Adenylated molybdopterin + Molybdate <=> Molybdoenzyme molybdenum cofactor + AMP + H2O (R09735, EC 2.10.1.1). Catalysed by molybdopterin molybdotransferase: moeA (LMD38_03295), moeA (LMD38_09270).

[Further reactions]
- GTP => 2,5-Diamino-6-(5-phospho-D-ribosylamino)pyrimidin-4(3H)-one. GTP + 4 H2O <=> Formate + 2,5-Diamino-6-(5-phospho-D-ribosylamino)pyrimidin-4(3H)-one + 2 Orthophosphate (R00425, EC 3.5.4.25). Catalysed by 3,4-dihydroxy 2-butanone 4-phosphate synthase / GTP cyclohydrolase II: ribBA (LMD38_06515).
- 7,8-Dihydroneopterin 3'-triphosphate => 6-Pyruvoyltetrahydropterin. 7,8-Dihydroneopterin 3'-triphosphate <=> 6-Pyruvoyltetrahydropterin + Triphosphate (R04286, EC 4.2.3.12). Catalysed by 6-pyruvoyltetrahydropterin/6-carboxytetrahydropterin synthase: queD.
- 7,8-Dihydroneopterin => 7,8-Dihydroxanthopterin. 7,8-Dihydroneopterin + Oxygen <=> 7,8-Dihydroxanthopterin + Formate + Glycolaldehyde (R11037, EC 1.13.11.81). Catalysed by 7,8-dihydroneopterin aldolase/epimerase/oxygenase: folB.
- 7,8-Dihydroneopterin <=> 7,8-Dihydromonapterin (R11073, EC 5.1.99.8). Catalysed by 7,8-dihydroneopterin aldolase/epimerase/oxygenase: folB.
- Dihydrofolate <=> Folate. Dihydrofolate + NAD+ <=> Folate + NADH + H+ (R02235, EC 1.5.1.3). Catalysed by dihydrofolate reductase: dfrA.
- Folate => Tetrahydrofolate. Tetrahydrofolate + 2 NAD+ <=> Folate + 2 NADH + 2 H+ (R00937, EC 1.5.1.3). Catalysed by dihydrofolate reductase: dfrA.
- Tetrahydrofolate <=> THF-L-glutamate. ATP + Tetrahydrofolate + L-Glutamate <=> ADP + Orthophosphate + THF-L-glutamate (R00942, EC 6.3.2.17). Catalysed by dihydrofolate synthase / folylpolyglutamate synthase: folC.
- Folate => Tetrahydrofolate. Tetrahydrofolate + 2 NADP+ <=> Folate + 2 NADPH + 2 H+ (R00940, EC 1.5.1.3). Catalysed by dihydrofolate reductase: dfrA.
- Dihydrofolate <=> Folate. Dihydrofolate + NADP+ <=> Folate + NADPH + H+ (R02236, EC 1.5.1.3). Catalysed by dihydrofolate reductase: dfrA.
- Tetrahydrobiopterin => 4a-Hydroxytetrahydrobiopterin. L-Phenylalanine + Tetrahydrobiopterin + Oxygen <=> L-Tyrosine + 4a-Hydroxytetrahydrobiopterin (R07211, EC 1.14.16.1). Catalysed by phenylalanine-4-hydroxylase: LMD38_05215.
- 4a-Hydroxytetrahydrobiopterin => Dihydrobiopterin. 4a-Hydroxytetrahydrobiopterin <=> Dihydrobiopterin + H2O (R04734, EC 4.2.1.96). Catalysed by 4a-hydroxytetrahydrobiopterin dehydratase: LMD38_05210.
- 7,8-Dihydrobiopterin => Tetrahydrobiopterin. Tetrahydrobiopterin + NADP+ <=> 7,8-Dihydrobiopterin + NADPH + H+ (R11765, EC 1.5.1.3). Catalysed by dihydrofolate reductase: dfrA.
- Molybdoenzyme molybdenum cofactor => Guanylyl molybdenum cofactor. Molybdoenzyme molybdenum cofactor + GTP <=> Guanylyl molybdenum cofactor + Diphosphate (R11581, EC 2.7.7.77). Catalysed by molybdenum cofactor guanylyltransferase: LMD38_03095.
- 4-Amino-4-deoxychorismate => 4-Aminobenzoate. 4-Amino-4-deoxychorismate <=> 4-Aminobenzoate + Pyruvate (R05553, EC 4.1.3.38). Catalysed by 4-amino-4-deoxychorismate lyase: pabC (LMD38_25875).
- Chorismate => 4-Amino-4-deoxychorismate. Chorismate + 2 L-Glutamine + H2O <=> 4-Amino-4-deoxychorismate + 2 L-Glutamate + Ammonia (R12939, EC 2.6.1.123). Catalysed by 4-amino-4-deoxychorismate synthase (2-amino-4-deoxychorismate-forming) component II: pabA (LMD38_25880); 4-amino-4-deoxychorismate synthase (2-amino-4-deoxychorismate-forming) component I: pabB (LMD38_25885).
- THF-polyglutamate <=> THF-polyglutamate. ATP + THF-polyglutamate(n) + L-Glutamate <=> ADP + Orthophosphate + THF-polyglutamate(n+1) (R04241, EC 6.3.2.17). Catalysed by dihydrofolate synthase / folylpolyglutamate synthase: folC.

[Modules complete in this genome]
- Tetrahydrofolate biosynthesis, GTP => THF (M00126)
- Molybdenum cofactor biosynthesis, GTP => molybdenum cofactor (M00880)
- PreQ1 biosynthesis, GTP => 7-Aminomethyl-7-deazaguanine (M00988)
